Ubiquinone biosynthesis in Croceibacterium atlanticum

Class: Cofactor biosynthesis. Proteins placed by automatic annotation (unreviewed entries).

Member: 4-hydroxybenzoate polyprenyltransferase (EC 2.5.1.39). Genes: ubiA (WYH_01249, A0A0F7KRR3)
  all-trans-octaprenyl diphosphate + 4-hydroxybenzoate = 4-hydroxy-3-(all-trans-octaprenyl)benzoate + diphosphate [RHEA:27782]
Member: 2-methoxy-6-polyprenyl-1,4-benzoquinol methylase (EC 2.1.1.201); demethylmenaquinone methyltransferase (EC 2.1.1.163). Genes: ubiE_2 (WYH_01646, A0A0F7KTV7)
  a 2-methoxy-6-(all-trans-polyprenyl)benzene-1,4-diol + S-adenosyl-L-methionine = a 5-methoxy-2-methyl-3-(all-trans-polyprenyl)benzene-1,4-diol + S-adenosyl-L-homocysteine + H(+) [RHEA:28286]
  a 2-demethylmenaquinol + S-adenosyl-L-methionine = a menaquinol + S-adenosyl-L-homocysteine + H(+) [RHEA:42640]
Member: 3-demethylubiquinol 3-O-methyltransferase (EC 2.1.1.64); 2-polyprenyl-6-hydroxyphenol methylase (EC 2.1.1.222). Genes: ubiG (WYH_01938, A0A0F7KR69)
  a 3-demethylubiquinol + S-adenosyl-L-methionine = a ubiquinol + S-adenosyl-L-homocysteine + H(+) [RHEA:44380]
  a 3-(all-trans-polyprenyl)benzene-1,2-diol + S-adenosyl-L-methionine = a 2-methoxy-6-(all-trans-polyprenyl)phenol + S-adenosyl-L-homocysteine + H(+) [RHEA:31411]
Member: 3-demethoxyubiquinol 3-hydroxylase (EC 1.14.99.60). Genes: coq7 (WYH_02346, A0A0F7KSJ6)
  a 5-methoxy-2-methyl-3-(all-trans-polyprenyl)benzene-1,4-diol + AH2 + O2 = a 3-demethylubiquinol + A + H2O [RHEA:50908]
Other members. Genes: ubiB_1 (WYH_01645, A0A0F7KU39), ubiH (WYH_03237, A0A0F7KYD3)
